Target: Mmp19
Organism: Rattus norvegicus (translated from human by orthology)
Identifier: A6KSI7

Regulation collected from pathway and interaction resources:
A0A0G2JSI8 regulates transcription of Mmp19 [HTRIdb; PMID 20610535]
Pou3f1 represses transcription of Mmp19 [ExTRI, GEREDB, NTNU.Curated; PMID 17195013]
Transcription factors without a cited paper, each regulates transcription of Mmp19: Jun [HOCOMOCO, RegNetwork, TRED, DoRothEA confidence C]